protein > synthesis > ribosomal protein > prokaryotic > chloroplast > 50S subunit > L12
Eucalyptus grandis, MapMan bin assignment (MapMan 3, Phytozome 201)

Identifier: 29.2.1.1.1.2.12
Parent bin: protein > synthesis > ribosomal protein > prokaryotic > chloroplast > 50S subunit

Genes assigned to this bin (2):
- LOC104441925 (50S ribosomal protein L7/L12)
- LOC104445821 (50S ribosomal protein L7/L12)
